Butanoate metabolism in Paenibacillus contaminans

Class: Lipid metabolism. Proteins placed by automatic annotation (unreviewed entries).

Other members. Genes: DQG23_06855 (A0A329MSW3)
